Fatty acid beta-oxidation in Altererythrobacter ishigakiensis

Class: Lipid metabolism. Proteins placed by automatic annotation (unreviewed entries).

Other members. Genes: JN10_0823 (A0A562UUG4)
